sexual health disorder
Mus musculus, Rat Genome Database disease ontology annotations

A disease of mental health that involves the impairment in normal sexual functioning.

Identifier: DOID:0060043
Synonyms: frigidity; Orgasmic Disorder; orgasmic disorders; Sexual Arousal Disorder; Sexual Arousal Disorders; sexual aversion disorder
Parent terms: is a disease of mental health
Child terms with annotated genes: psychosexual disorder (2)
Evidence codes: ISO sequence orthology

Genes annotated directly (6):
- Cyp17a1 (cytochrome P450, family 17, subfamily a, polypeptide 1): ISO from CTD PMID:15890676
- Cyp2d22 (cytochrome P450, family 2, subfamily d, polypeptide 22): ISO from CTD PMID:12378847
- Gria1 (glutamate receptor, ionotropic, AMPA1 (alpha 1)): ISO from CTD PMID:19295509
- Gria3 (glutamate receptor, ionotropic, AMPA3 (alpha 3)): ISO from CTD PMID:19295509
- Grik2 (glutamate receptor, ionotropic, kainate 2 (beta 2)): ISO from CTD PMID:19295509
- Prl (prolactin): ISO from CTD PMID:15829128

Further genes annotated to more specific terms (2):
- Bdnf (brain derived neurotrophic factor)
- Tph2 (tryptophan hydroxylase 2)
